Mitsuaria_sp__H24L5A_SEED_model (LuisSoares/MMinte): One carbon pool by folate
Organism: Mitsuaria sp. H24L5A
10 reactions and 6 genes.
The model file names no subsystems; reactions are grouped by the subsystem or pathway that their identifiers have in BiGG, VMH, KEGG or MetaCyc, so a group may be only a fragment of its pathway.

1. 5-methyltetrahydrofolate:NADP+ oxidoreductase, EC 1.5.1.20
   NADP + 5-Methyltetrahydrofolate <-> NADPH + H+ + 5-10-Methylenetetrahydrofolate  (cytosol_0)
   Genes: fig|557855.3.peg.3855

2. 5,10-methylenetetrahydrofolate:NADP+ oxidoreductase, EC 1.5.1.5
   NADP + 5-10-Methylenetetrahydrofolate <-> NADPH + 5-10-Methenyltetrahydrofolate  (cytosol_0)
   Genes: fig|557855.3.peg.5335 and fig|557855.3.peg.5335

3. 5,10-Methenyltetrahydrofolate 5-hydrolase(decyclizing), EC 3.5.4.9
   H2O + 5-10-Methenyltetrahydrofolate <-> H+ + 10-Formyltetrahydrofolate  (cytosol_0)
   Genes: fig|557855.3.peg.5335 and fig|557855.3.peg.5335

4. rxn03005, EC 2.1.2.2
   2 H+ + Tetrahydrofolate + N-Formyl-GAR <-> H2O + 5-10-Methenyltetrahydrofolate + GAR  (cytosol_0)
   Genes: fig|557855.3.peg.884

5. S Aminomethyldihydrolipoylprotein 6S tetrahydrofolate aminomethyltransferase ammonia forming, EC 2.1.2.10
   H2O + 5-10-Methenyltetrahydrofolate <-> H+ + 5-Formyltetrahydrofolate  (cytosol_0)
   Genes: fig|557855.3.peg.884

6. 5-Formyltetrahydrofolate:L-glutamate N-formiminotransferase, EC 2.1.2.5
   L-Glutamate + 5-Formyltetrahydrofolate <-> H+ + Tetrahydrofolate + N-Formyl-L-glutamate  (cytosol_0)
   Genes: fig|557855.3.peg.4408

7. 5,6,7,8-Tetrahydrofolate:NADP+ oxidoreductase, EC 1.5.1.3
   NADP + Tetrahydrofolate <-> NADPH + H+ + Dihydrofolate  (cytosol_0)
   Genes: fig|557855.3.peg.5105

8. Dihydrofolate:NADP+ oxidoreductase, EC 1.5.1.3
   NADP + Dihydrofolate <-> NADPH + H+ + Folate  (cytosol_0)
   Genes: fig|557855.3.peg.5105

9. 5-Formyltetrahydrofolate cyclo-ligase (ADP-forming), EC 6.3.3.2
   ATP + 5-Formyltetrahydrofolate -> ADP + Phosphate + 5-10-Methenyltetrahydrofolate  (cytosol_0)
   Genes: fig|557855.3.peg.3848

10. 5-methyltetrahydrofolate:NAD+ oxidoreductase, EC 1.5.1.20
   NAD + 5-Methyltetrahydrofolate <-> NADH + H+ + 5-10-Methylenetetrahydrofolate  (cytosol_0)
   Genes: fig|557855.3.peg.3855